Isoprenoid biosynthesis in Anaeromyxobacter dehalogenans 2CP-1

Genome GCF_000022145.1 (Myxococcota); 9 of 18 orthologous groups present.

- GlpA, Glycerol-3-phosphate dehydrogenase (COG0578; EC 1.1.5.3): A2CP1_RS07130 (WP_012632719.1, 545 aa)
  a quinone + sn-glycerol 3-phosphate = dihydroxyacetone phosphate + a quinol
- GpsA, Glycerol-3-phosphate dehydrogenase (COG0240; EC 1.1.1.94): A2CP1_RS02105 (WP_012631835.1, 332 aa)
  (1) sn-glycerol 3-phosphate + NAD(+) = dihydroxyacetone phosphate + NADH + H(+). (2) sn-glycerol 3-phosphate + NADP(+) = dihydroxyacetone phosphate + NADPH + H(+)
- Dxr, 1-deoxy-D-xylulose 5-phosphate reductoisomerase (COG0743; EC 1.1.1.267): A2CP1_RS18760 (WP_015934817.1, 390 aa)
  2-C-methyl-D-erythritol 4-phosphate + NADP(+) = 1-deoxy-D-xylulose 5-phosphate + NADPH + H(+)
- IspA, Geranylgeranyl pyrophosphate synthase (COG0142; EC 2.5.1.10): A2CP1_RS02015 (WP_012631817.1, 349 aa), A2CP1_RS06115 (WP_012632551.1, 293 aa)
  isopentenyl diphosphate + (2E)-geranyl diphosphate = (2E,6E)-farnesyl diphosphate + diphosphate
- IspD, 2-C-methyl-D-erythritol 4-phosphate cytidylyltransferase (COG1211; EC 2.7.7.60): A2CP1_RS13520 (WP_012633794.1, 386 aa)
  2-C-methyl-D-erythritol 4-phosphate + CTP + H(+) = 4-CDP-2-C-methyl-D-erythritol + diphosphate
- IspE, 4-diphosphocytidyl-2-C-methyl-D-erythritol 2-phosphate synthase (COG1947; EC 2.7.1.148): A2CP1_RS00710 (WP_012631582.1, 313 aa)
  4-CDP-2-C-methyl-D-erythritol + ATP = 4-CDP-2-C-methyl-D-erythritol 2-phosphate + ADP + H(+)
- IspF, 2-C-methyl-D-erythritol 2,4-cyclodiphosphate synthase (COG0245; EC 4.6.1.12): A2CP1_RS13520 (WP_012633794.1, 386 aa)
  4-CDP-2-C-methyl-D-erythritol 2-phosphate = 2-C-methyl-D-erythritol 2,4-cyclic diphosphate + CMP
- IspG, 4-hydroxy-3-methylbut-2-enyl diphosphate synthase IspG/GcpE (COG0821; EC 1.17.7.1;EC 1.17.7.3): A2CP1_RS20600 (WP_012528017.1, 369 aa)
  (2E)-4-hydroxy-3-methylbut-2-enyl diphosphate + 2 oxidized [2Fe-2S]-[ferredoxin] + H2O = 2-C-methyl-D-erythritol 2,4-cyclic diphosphate + 2 reduced [2Fe-2S]-[ferredoxin] + H(+); (2E)-4-hydroxy-3-methylbut-2-enyl diphosphate + oxidized [flavodoxin] + H2O + 2 H(+) = 2-C-methyl-D-erythritol 2,4-cyclic diphosphate + reduced [flavodoxin]
- IspH, 4-Hydroxy-3-methylbut-2-enyl diphosphate reductase IspH (COG0761; EC 1.17.7.4): A2CP1_RS12270 (WP_041450506.1, 278 aa)
  (1) isopentenyl diphosphate + 2 oxidized [2Fe-2S]-[ferredoxin] + H2O = (2E)-4-hydroxy-3-methylbut-2-enyl diphosphate + 2 reduced [2Fe-2S]-[ferredoxin] + 2 H(+). (2) dimethylallyl diphosphate + 2 oxidized [2Fe-2S]-[ferredoxin] + H2O = (2E)-4-hydroxy-3-methylbut-2-enyl diphosphate + 2 reduced [2Fe-2S]-[ferredoxin] + 2 H(+)
Not found in this genome: DAK1 (COG2376), GldA (COG0371), PksG (COG3425), HMG1 (COG1257), ERG12 (COG1577), ERG8 (COG3890), MVD1 (COG3407), Idi (COG1443), LldD (COG1304)
